Organism: Allostigmatella aurantiaca. Proteins placed by automatic annotation (unreviewed entries).

Member: glycine hydroxymethyltransferase (EC 2.1.2.1). Genes: glyA (SAMN05444354_13423, A0A1H8ENJ6)
  (6R)-5,10-methylene-5,6,7,8-tetrahydrofolate + glycine + H2O = (6S)-5,6,7,8-tetrahydrofolate + L-serine [RHEA:15481]
Member: methylenetetrahydrofolate reductase (NADH) (EC 1.5.1.54); methylenetetrahydrofolate reductase [NAD(P)H] (EC 1.5.1.20). Genes: SAMN05444354_12830 (A0A1H8D0V7)
  (6S)-5-methyl-5,6,7,8-tetrahydrofolate + NAD(+) = (6R)-5,10-methylene-5,6,7,8-tetrahydrofolate + NADH + H(+) [RHEA:19821]
Member: methenyltetrahydrofolate cyclohydrolase (EC 3.5.4.9); methylenetetrahydrofolate dehydrogenase (NADP(+)) (EC 1.5.1.5). Genes: folD (SAMN05444354_114163, A0A1H7XC81), folD (SAMN05444354_12834, A0A1H8D0T0)
  (6R)-5,10-methenyltetrahydrofolate + H2O = (6R)-10-formyltetrahydrofolate + H(+) [RHEA:23700]
  (6R)-5,10-methylene-5,6,7,8-tetrahydrofolate + NADP(+) = (6R)-5,10-methenyltetrahydrofolate + NADPH [RHEA:22812]

Pathway: tetrahydrofolate interconversion (one-carbon metabolism) in Allostigmatella aurantiaca.
